Organism: Lotus japonicus
Source: MapMan bin assignment (MapMan store resource 543)

Genes assigned to this bin (2):
- lotjagi3g1v0254000
- lotjagi6g1v0075000_lc

MapMan bin: External stimuli response > pathogen > effector-triggered immunity (ETI) network > RIN4-RPM1 immune signalling > regulatory protein (GCN4) of RIN4 activity
Identifier: 26.9.2.2.4
Parent bin: External stimuli response > pathogen > effector-triggered immunity (ETI) network > RIN4-RPM1 immune signalling
